# Vitamin B6 metabolism - Lentibacillus sp. CBA3610
KEGG pathway lex00750
Organism: Lentibacillus sp. CBA3610 (Prokaryotes > Bacteria > Bacilli > Lentibacillus)
Projected from a reference pathway through KEGG orthologs, so not all of it need apply to this organism.
Only part of this genome's gene assignments is listed here.
Class: Metabolism > Metabolism of cofactors and vitamins

[Reactions]
* D-Ribose 5-phosphate + D-Glyceraldehyde 3-phosphate + L-Glutamine => Pyridoxal phosphate. D-Ribose 5-phosphate + D-Glyceraldehyde 3-phosphate + L-Glutamine <=> Pyridoxal phosphate + L-Glutamate + 3 H2O + Orthophosphate (R10089, EC 4.3.3.6). Catalysed by pyridoxal 5'-phosphate synthase pdxS subunit: pdxS (Len3610_15770); pyridoxal 5'-phosphate synthase pdxT subunit: pdxT (Len3610_15775).
* O-Phospho-4-hydroxy-L-threonine => 4-Hydroxy-L-threonine. O-Phospho-4-hydroxy-L-threonine + H2O <=> 4-Hydroxy-L-threonine + Orthophosphate (R05086, EC 4.2.3.1). Catalysed by threonine synthase: Len3610_17120.
* Pyridoxal => Pyridoxal phosphate. ATP + Pyridoxal <=> ADP + Pyridoxal phosphate (R00174, EC 2.7.1.35). Catalysed by pyridoxine kinase: thiD (Len3610_17770).
* Pyridoxine => Pyridoxine phosphate. ATP + Pyridoxine <=> ADP + Pyridoxine phosphate (R01909, EC 2.7.1.35). Catalysed by pyridoxine kinase: thiD.
* Pyridoxamine => Pyridoxamine phosphate. ATP + Pyridoxamine <=> ADP + Pyridoxamine phosphate (R02493, EC 2.7.1.35). Catalysed by pyridoxine kinase: thiD.

[Modules complete in this genome]
* Pyridoxal phosphate biosynthesis, R5P + glyceraldehyde-3P + glutamine => pyridoxal-P (M00916)
